# Pinene, camphor and geraniol degradation - Runella sp. SP2
KEGG pathway rup00907
Organism: Runella sp. SP2 (Prokaryotes > Bacteria > Bacteroidota > Runella)
Derived from the reference map by orthology, which does not show that the pathway is active here.
Class: Metabolism > Metabolism of terpenoids and polyketides

Reactions:
* 3-Hydroxy-3-(4-methylpent-3-en-1-yl)glutaryl-CoA => 7-Methyl-3-oxo-6-octenoyl-CoA. 3-Hydroxy-3-(4-methylpent-3-en-1-yl)glutaryl-CoA <=> 7-Methyl-3-oxo-6-octenoyl-CoA + Acetate (R08090, EC 4.1.3.4). Catalysed by hydroxymethylglutaryl-CoA lyase: DTQ70_11925.
* 7-Methyl-3-oxo-6-octenoyl-CoA => 5-Methylhex-4-enoyl-CoA. 7-Methyl-3-oxo-6-octenoyl-CoA + CoA <=> 5-Methylhex-4-enoyl-CoA + Acetyl-CoA (R08091, EC 2.3.1.16). Catalysed by acetyl-CoA acyltransferase: DTQ70_29740.
* (2E)-5-Methylhexa-2,4-dienoyl-CoA => 3-Hydroxy-5-methylhex-4-enoyl-CoA. (2E)-5-Methylhexa-2,4-dienoyl-CoA + H2O <=> 3-Hydroxy-5-methylhex-4-enoyl-CoA (R08093, EC 4.2.1.17). Catalysed by 3-hydroxyacyl-CoA dehydrogenase / enoyl-CoA hydratase / 3-hydroxybutyryl-CoA epimerase: DTQ70_11570.
* 3-Hydroxy-5-methylhex-4-enoyl-CoA => 5-Methyl-3-oxo-4-hexenoyl-CoA. 3-Hydroxy-5-methylhex-4-enoyl-CoA + NAD+ <=> 5-Methyl-3-oxo-4-hexenoyl-CoA + NADH + H+ (R08094, EC 1.1.1.35). Catalysed by 3-hydroxyacyl-CoA dehydrogenase / enoyl-CoA hydratase / 3-hydroxybutyryl-CoA epimerase: DTQ70_11570.
* 5-Methyl-3-oxo-4-hexenoyl-CoA => 3-Methylcrotonyl-CoA. 5-Methyl-3-oxo-4-hexenoyl-CoA + CoA <=> 3-Methylcrotonyl-CoA + Acetyl-CoA (R08095, EC 2.3.1.16). Catalysed by acetyl-CoA acyltransferase: DTQ70_29740.
* cis-2-Methyl-5-isopropylhexa-2,5-dienoyl-CoA => 3-Hydroxy-2,6-dimethyl-5-methylene-heptanoyl-CoA. cis-2-Methyl-5-isopropylhexa-2,5-dienoyl-CoA + H2O <=> 3-Hydroxy-2,6-dimethyl-5-methylene-heptanoyl-CoA (R06411, EC 4.2.1.17). Catalysed by 3-hydroxyacyl-CoA dehydrogenase / enoyl-CoA hydratase / 3-hydroxybutyryl-CoA epimerase: DTQ70_11570.
* trans-2-Methyl-5-isopropylhexa-2,5-dienoyl-CoA => 3-Hydroxy-2,6-dimethyl-5-methylene-heptanoyl-CoA. trans-2-Methyl-5-isopropylhexa-2,5-dienoyl-CoA + H2O <=> 3-Hydroxy-2,6-dimethyl-5-methylene-heptanoyl-CoA (R06412, EC 4.2.1.17). Catalysed by 3-hydroxyacyl-CoA dehydrogenase / enoyl-CoA hydratase / 3-hydroxybutyryl-CoA epimerase: DTQ70_11570.
